Pentose phosphate pathway - Oricola thermophila
KEGG pathway orm00030
Organism: Oricola thermophila (Prokaryotes > Bacteria > Alphaproteobacteria > Oricola)
Projected from a reference pathway through KEGG orthologs, so not all of it need apply to this organism.
Class: Metabolism > Carbohydrate metabolism

Pentose phosphate pathway, non-oxidative phase, fructose-6P => ribose-5P (module M00007, complete in this genome):
(1) D-Fructose 6-phosphate + D-Glyceraldehyde 3-phosphate <=> D-Erythrose 4-phosphate + D-Xylulose 5-phosphate (R01067, EC 2.2.1.1). Catalysed by transketolase: HTY61_11570, HTY61_11575, tkt (HTY61_19265).
(2) D-Erythrose 4-phosphate + D-Fructose 6-phosphate <=> Sedoheptulose 7-phosphate + D-Glyceraldehyde 3-phosphate. Sedoheptulose 7-phosphate + D-Glyceraldehyde 3-phosphate <=> D-Erythrose 4-phosphate + D-Fructose 6-phosphate (R08575, EC 2.2.1.2). Catalysed by transaldolase: fsa (HTY61_16730).
(3) Sedoheptulose 7-phosphate + D-Glyceraldehyde 3-phosphate <=> D-Ribose 5-phosphate + D-Xylulose 5-phosphate (R01641, EC 2.2.1.1). Catalysed by transketolase: HTY61_11570, HTY61_11575, tkt.
(4) D-Xylulose 5-phosphate <=> D-Ribulose 5-phosphate. D-Ribulose 5-phosphate <=> D-Xylulose 5-phosphate (R01529, EC 5.1.3.1). Catalysed by ribulose-phosphate 3-epimerase: HTY61_03590.
(5) D-Ribulose 5-phosphate <=> D-Ribose 5-phosphate. D-Ribose 5-phosphate <=> D-Ribulose 5-phosphate (R01056, EC 5.3.1.6). Catalysed by ribose 5-phosphate isomerase A: rpiA (HTY61_03805).

Entner-Doudoroff pathway, glucose-6P => glyceraldehyde-3P + pyruvate (module M00008, complete in this genome):
(1) beta-D-Glucose 6-phosphate => D-Glucono-1,5-lactone 6-phosphate. beta-D-Glucose 6-phosphate + NADP+ <=> D-Glucono-1,5-lactone 6-phosphate + NADPH + H+ (R02736, EC 1.1.1.363, 1.1.1.49). Catalysed by glucose-6-phosphate 1-dehydrogenase: zwf (HTY61_12920).
(2) D-Glucono-1,5-lactone 6-phosphate => 6-Phospho-D-gluconate. D-Glucono-1,5-lactone 6-phosphate + H2O <=> 6-Phospho-D-gluconate (R02035, EC 3.1.1.31). Catalysed by 6-phosphogluconolactonase: pgl (HTY61_12925); 6-phosphogluconolactonase: HTY61_11805.
(3) 6-Phospho-D-gluconate => 2-Dehydro-3-deoxy-6-phospho-D-gluconate. 6-Phospho-D-gluconate <=> 2-Dehydro-3-deoxy-6-phospho-D-gluconate + H2O (R02036, EC 4.2.1.12). Catalysed by phosphogluconate dehydratase: HTY61_12930.
(4) 2-Dehydro-3-deoxy-6-phospho-D-gluconate <=> D-Glyceraldehyde 3-phosphate + Pyruvate (R05605, EC 4.1.2.14). Catalysed by 2-dehydro-3-deoxyphosphogluconate aldolase / (4S)-4-hydroxy-2-oxoglutarate aldolase: HTY61_18575.

Pentose phosphate pathway (Pentose phosphate cycle) (module M00004, partly present):
(1) beta-D-Glucose 6-phosphate => D-Glucono-1,5-lactone 6-phosphate. Reaction R02736 (zwf), as in step 1 of module M00008. Alternatively: beta-D-Glucose 6-phosphate + NAD+ <=> D-Glucono-1,5-lactone 6-phosphate + NADH + H+ (R10907, EC 1.1.1.363). Catalysed by glucose-6-phosphate 1-dehydrogenase: zwf.
(2) D-Glucono-1,5-lactone 6-phosphate => 6-Phospho-D-gluconate. Reaction R02035 (pgl, HTY61_11805), as in step 2 of module M00008.
(3) 6-Phospho-D-gluconate => D-Ribulose 5-phosphate. Reaction R01528 or R10221. No gene is listed for this step.
(4) D-Ribulose 5-phosphate <=> D-Xylulose 5-phosphate. Reaction R01529 (HTY61_03590), as in step 4 of module M00007.
(5) From the product of step 3: D-Ribulose 5-phosphate <=> D-Ribose 5-phosphate. Reaction R01056 (rpiA), as in step 5 of module M00007.
(6) D-Ribose 5-phosphate + D-Xylulose 5-phosphate <=> Sedoheptulose 7-phosphate + D-Glyceraldehyde 3-phosphate. Reaction R01641 (HTY61_11570, HTY61_11575, tkt), as in step 3 of module M00007.
(7) Sedoheptulose 7-phosphate + D-Glyceraldehyde 3-phosphate <=> D-Erythrose 4-phosphate + D-Fructose 6-phosphate. Reaction R08575 (fsa), as in step 2 of module M00007.
(8) D-Erythrose 4-phosphate + D-Xylulose 5-phosphate <=> D-Fructose 6-phosphate + D-Glyceraldehyde 3-phosphate. Reaction R01067 (HTY61_11570, HTY61_11575, tkt), as in step 1 of module M00007.
(9) D-Fructose 6-phosphate <=> alpha-D-Glucose 6-phosphate. alpha-D-Glucose 6-phosphate <=> D-Fructose 6-phosphate (R13199, EC 5.3.1.9). Catalysed by glucose-6-phosphate isomerase: pgi (HTY61_13745).
(10) alpha-D-Glucose 6-phosphate <=> beta-D-Glucose 6-phosphate (R02739, EC 5.3.1.9). Catalysed by glucose-6-phosphate isomerase: pgi.

Formaldehyde assimilation, ribulose monophosphate pathway (module M00345, partly present):
(1) D-Ribulose 5-phosphate + Formaldehyde <=> D-arabino-Hex-3-ulose 6-phosphate. Reaction R05338. No gene is listed for this step.
(2) D-arabino-Hex-3-ulose 6-phosphate <=> D-Fructose 6-phosphate. Reaction R05339. No gene is listed for this step.
(3) D-Fructose 6-phosphate => D-Fructose 1,6-bisphosphate. ATP + D-Fructose 6-phosphate <=> ADP + D-Fructose 1,6-bisphosphate (R00756, EC 2.7.1.11). Catalysed by 6-phosphofructokinase 2: HTY61_06570; ATP-dependent phosphofructokinase / diphosphate-dependent phosphofructokinase: HTY61_01145.
(4) D-Fructose 1,6-bisphosphate <=> D-Glyceraldehyde 3-phosphate. D-Fructose 1,6-bisphosphate <=> Glycerone phosphate + D-Glyceraldehyde 3-phosphate (R01068, EC 4.1.2.13). Catalysed by fructose-bisphosphate aldolase, class I: HTY61_19240; fructose-bisphosphate aldolase, class II: HTY61_17090.

Further reactions:
- D-Ribose 5-phosphate <=> 5-Phospho-alpha-D-ribose 1-diphosphate. ATP + D-Ribose 5-phosphate <=> AMP + 5-Phospho-alpha-D-ribose 1-diphosphate (R01049, EC 2.7.6.1). Catalysed by ribose-phosphate pyrophosphokinase: HTY61_00825.
- 2-Dehydro-3-deoxy-D-gluconate => 2-Dehydro-3-deoxy-6-phospho-D-gluconate. ATP + 2-Dehydro-3-deoxy-D-gluconate <=> ADP + 2-Dehydro-3-deoxy-6-phospho-D-gluconate (R01541, EC 2.7.1.45). Catalysed by 2-dehydro-3-deoxygluconokinase: HTY61_02560.
- D-Fructose 6-phosphate <=> D-Fructose 1,6-bisphosphate. Diphosphate + D-Fructose 6-phosphate <=> Orthophosphate + D-Fructose 1,6-bisphosphate (R00764, EC 2.7.1.90). Catalysed by ATP-dependent phosphofructokinase / diphosphate-dependent phosphofructokinase: HTY61_01145.
- D-Fructose 1,6-bisphosphate => D-Fructose 6-phosphate. D-Fructose 1,6-bisphosphate + H2O <=> D-Fructose 6-phosphate + Orthophosphate (R00762, EC 3.1.3.11). Catalysed by fructose-1,6-bisphosphatase II / sedoheptulose-1,7-bisphosphatase: glpX (HTY61_04655).
- alpha-D-Glucose 6-phosphate <=> beta-D-Fructose 6-phosphate (R02740, EC 5.3.1.9). Catalysed by glucose-6-phosphate isomerase: pgi.
- D-Gluconic acid => 6-Phospho-D-gluconate. ATP + D-Gluconic acid <=> ADP + 6-Phospho-D-gluconate (R01737, EC 2.7.1.12). Catalysed by gluconokinase: HTY61_03040.
- D-Glycerate => 2-Phospho-D-glycerate. D-Glycerate + ATP <=> 2-Phospho-D-glycerate + ADP (R08572, EC 2.7.1.165). Catalysed by glycerate 2-kinase: HTY61_17905.
- D-Glucono-1,5-lactone => D-Gluconic acid. D-Glucono-1,5-lactone + H2O <=> D-Gluconic acid (R01519, EC 3.1.1.17). Catalysed by gluconolactonase: HTY61_11625.
- D-Ribose <=> D-Ribose 5-phosphate. ATP + D-Ribose <=> ADP + D-Ribose 5-phosphate (R01051, EC 2.7.1.15). Catalysed by ribokinase: rbsK (HTY61_05295), HTY61_14515.
- alpha-D-Ribose 1-phosphate <=> D-Ribose 5-phosphate (R01057, EC 5.4.2.2, 5.4.2.7). Catalysed by phosphoglucomutase: HTY61_14560; phosphopentomutase: HTY61_14160; phosphomannomutase / phosphoglucomutase: HTY61_09675.
- beta-D-Glucose <=> D-Glucono-1,5-lactone. beta-D-Glucose + NAD+ <=> D-Glucono-1,5-lactone + NADH + H+ (R01520, EC 1.1.1.47). Catalysed by glucose 1-dehydrogenase: HTY61_19220.
- beta-D-Glucose <=> D-Glucono-1,5-lactone. beta-D-Glucose + NADP+ <=> D-Glucono-1,5-lactone + NADPH + H+ (R01521, EC 1.1.1.47). Catalysed by glucose 1-dehydrogenase: HTY61_19220.
- 2-Deoxy-D-ribose 1-phosphate <=> 2-Deoxy-D-ribose 5-phosphate (R02749, EC 5.4.2.7). Catalysed by phosphopentomutase: HTY61_14160.
- 2-Deoxy-D-ribose 5-phosphate <=> D-Glyceraldehyde 3-phosphate. 2-Deoxy-D-ribose 5-phosphate <=> D-Glyceraldehyde 3-phosphate + Acetaldehyde (R01066, EC 4.1.2.4). Catalysed by deoxyribose-phosphate aldolase: deoC (HTY61_05290).
- Deoxyribose <=> 2-Deoxy-D-ribose 5-phosphate. 2-Deoxy-D-ribose 5-phosphate + ADP <=> Deoxyribose + ATP (R02750, EC 2.7.1.15, 2.7.1.229). Catalysed by ribokinase: rbsK, HTY61_14515.
- D-Ribose 1,5-bisphosphate => 5-Phospho-alpha-D-ribose 1-diphosphate. D-Ribose 1,5-bisphosphate + ATP <=> 5-Phospho-alpha-D-ribose 1-diphosphate + ADP (R06836, EC 2.7.4.23). Catalysed by ribose 1,5-bisphosphokinase: phnN (HTY61_03160).

Modules complete in this genome:
- PRPP biosynthesis, ribose-5P => PRPP (M00005)
- Pentose phosphate pathway, non-oxidative phase, fructose-6P => ribose-5P (M00007)
- Entner-Doudoroff pathway, glucose-6P => glyceraldehyde-3P + pyruvate (M00008)
